Coenzyme A biosynthesis in Rhizobium album

Class: Cofactor biosynthesis. Proteins placed by automatic annotation (unreviewed entries).

Sub-pathway: CoA from (R)-pantothenate
Step 1 of 5: pantothenate kinase (EC 2.7.1.33). Genes: coaA (DEM27_30810, A0A2U2DGK5)
  (R)-pantothenate + ATP = (R)-4'-phosphopantothenate + ADP + H(+) [RHEA:16373]
Step 3 of 5: phosphopantothenoylcysteine decarboxylase (EC 4.1.1.36); phosphopantothenate--cysteine ligase (CTP) (EC 6.3.2.5). Genes: coaBC (DEM27_11715, A0A2U2DSB3)
  N-[(R)-4-phosphopantothenoyl]-L-cysteine + H(+) = (R)-4'-phosphopantetheine + CO2 [RHEA:16793]
  (R)-4'-phosphopantothenate + L-cysteine + CTP = N-[(R)-4-phosphopantothenoyl]-L-cysteine + CMP + diphosphate + H(+) [RHEA:19397]
Step 4 of 5: pantetheine-phosphate adenylyltransferase (EC 2.7.7.3). Genes: coaD (DEM27_08535, A0A2U2DU42)
  (R)-4'-phosphopantetheine + ATP + H(+) = 3'-dephospho-CoA + diphosphate [RHEA:19801]
Step 5 of 5: dephospho-CoA kinase (EC 2.7.1.24). Genes: coaE (DEM27_29610, A0A2U2DHL2)
  3'-dephospho-CoA + ATP = ADP + CoA + H(+) [RHEA:18245]
